A KEGG organism pathway
Organism: Vreelandella piezotolerans (Prokaryotes > Bacteria > other Gammaproteobacteria > Vreelandella)
Derived from the reference map by orthology, which does not show that the pathway is active here.

[Genes]
  GYM47_13195: 3'-5' exonuclease [K02342; EC 2.7.7.7]
  GYM47_14075: DNA polymerase III subunit epsilon [K02342; EC 2.7.7.7]
  dnaQ (GYM47_08425): DNA polymerase III subunit epsilon [K02342; EC 2.7.7.7]
  GYM47_08465: DNA polymerase III subunit epsilon [K02342; EC 2.7.7.7]
  GYM47_09210: 3'-5' exonuclease [K02342; EC 2.7.7.7]
  dnaE (GYM47_02755): DNA polymerase III subunit alpha [K02337; EC 2.7.7.7]
  dnaX (GYM47_06290): DNA polymerase III subunit gamma/tau [K02343; EC 2.7.7.7]
  GYM47_10355: DNA polymerase III subunit delta' [K02341; EC 2.7.7.7]
  GYM47_07485: DNA polymerase III subunit delta [K02340; EC 2.7.7.7]
  GYM47_02890: DNA polymerase III subunit chi [K02339; EC 2.7.7.7]
  dnaN (GYM47_00010): DNA polymerase III subunit beta [K02338; EC 2.7.7.7]
  dnaB (GYM47_12020): replicative DNA helicase [K02314; EC 5.6.2.3]
  GYM47_13260: DNA primase [K02316; EC 2.7.7.101]
  ssb (GYM47_00715): single-stranded DNA-binding protein [K03111]
  rnhA (GYM47_08420): ribonuclease HI [K03469; EC 3.1.26.4]
  rnhB (GYM47_02750): ribonuclease HII [K03470; EC 3.1.26.4]
  polA (GYM47_14575): DNA polymerase I [K02335; EC 2.7.7.7]
  ligB (GYM47_00310): NAD-dependent DNA ligase LigB [K01972; EC 6.5.1.2]
  ligA (GYM47_03780): NAD-dependent DNA ligase LigA [K01972; EC 6.5.1.2]

This pathway is DNA replication - Vreelandella piezotolerans.
KEGG pathway hpiz03030
Class: Genetic Information Processing > Replication and repair
